Biosynthesis of unsaturated fatty acids in Naumovozyma castellii
Subsystem of ecModel_batch_curated (Yeast-Species-GEMs, ec_Naumovozyma_castellii_GEM), a genome-scale metabolic model of Naumovozyma castellii. It holds 92 reactions and 11 genes.

reaction | equation | compartment | EC | gene rule | PMID
r_0100: acetyl-CoA C-acyltransferase (palmitoyl-CoA) | 3-oxooctadecanoyl-CoA + coenzyme A -> acetyl-CoA + palmitoyl-CoA | peroxisome | 2.3.1.16 | Naumovozyma_castellii@Seq_3382 | -
r_0123: acyl-CoA oxidase (hexadecanoyl-CoA) | oxygen + palmitoyl-CoA -> hexadec-2-enoyl-CoA + hydrogen peroxide | peroxisome | 1.3.3.6 | G0VF68_NAUCC | -
r_0847: peroxisomal acyl-CoA thioesterase | H2O + palmitoyl-CoA -> coenzyme A + H+ + palmitate | peroxisome | 3.1.2.2 | G0VDW2_NAUCC | -
r_0101: acetyl-CoA C-acyltransferase (tetracosanoyl-CoA) | 3-oxohexacosanoyl-CoA + coenzyme A -> acetyl-CoA + tetracosanoyl-CoA | peroxisome | 2.3.1.16 | Naumovozyma_castellii@Seq_3382 | -
r_2241: acyl-CoA oxidase (tetracosanoyl-CoA) | oxygen + tetracosanoyl-CoA -> hydrogen peroxide + trans-tetracos-2-enoyl-CoA | peroxisome | 1.3.3.6 | G0VF68_NAUCC | -
r_0102: acetyl-CoA C-acyltransferase (myristoyl-CoA) | 3-oxopalmitoyl-CoA + coenzyme A -> acetyl-CoA + myristoyl-CoA | peroxisome | 2.3.1.16 | Naumovozyma_castellii@Seq_3382 | -
r_0125: acyl-CoA oxidase (tetradecanoyl-CoA) | myristoyl-CoA + oxygen -> hydrogen peroxide + trans-tetradec-2-enoyl-CoA | peroxisome | 1.3.3.6 | G0VF68_NAUCC | -
r_0848: peroxisomal acyl-CoA thioesterase | H2O + myristoyl-CoA -> coenzyme A + H+ + myristate | peroxisome | 3.1.2.2 | G0VDW2_NAUCC | -
r_0105: acetyl-CoA C-acyltransferase (lauroyl-CoA) | 3-oxotetradecanoyl-CoA + coenzyme A -> acetyl-CoA + lauroyl-CoA | peroxisome | 2.3.1.16 | Naumovozyma_castellii@Seq_3382 | -
r_0121: acyl-CoA oxidase (dodecanoyl-CoA) | lauroyl-CoA + oxygen -> hydrogen peroxide + trans-dodec-2-enoyl-CoA | peroxisome | 1.3.3.6 | G0VF68_NAUCC | -
r_0845: peroxisomal acyl-CoA thioesterase | H2O + lauroyl-CoA -> coenzyme A + H+ + laurate | peroxisome | 3.1.2.2 | G0VDW2_NAUCC | -
r_0106: acetyl-CoA C-acyltransferase (octanoyl-CoA) | 3-oxodecanoyl-CoA + coenzyme A -> acetyl-CoA + octanoyl-CoA | peroxisome | 2.3.1.16 | Naumovozyma_castellii@Seq_3382 | -
r_0850: peroxisomal acyl-CoA thioesterase | H2O + octanoyl-CoA -> coenzyme A + H+ + octanoate | peroxisome | 3.1.2.2 | G0VDW2_NAUCC | -
r_2238: acyl-CoA oxidase (octanoyl-CoA) | octanoyl-CoA + oxygen -> hydrogen peroxide + trans-oct-2-enoyl-CoA | peroxisome | 1.3.3.6 | G0VF68_NAUCC | -
r_0107: acetyl-CoA C-acyltransferase (decanoyl-CoA) | 3-oxolauroyl-CoA + coenzyme A -> acetyl-CoA + decanoyl-CoA | peroxisome | 2.3.1.16 | Naumovozyma_castellii@Seq_3382 | -
r_0120: acyl-CoA oxidase (decanoyl-CoA) | decanoyl-CoA + oxygen -> hydrogen peroxide + trans-dec-2-enoyl-CoA | peroxisome | 1.3.3.6 | G0VF68_NAUCC | -
r_0844: peroxisomal acyl-CoA thioesterase | decanoyl-CoA + H2O -> coenzyme A + decanoate + H+ | peroxisome | 3.1.2.2 | G0VDW2_NAUCC | -
r_0122: acyl-CoA oxidase (hexacosanoyl-CoA) | hexacosanoyl-CoA + oxygen -> hydrogen peroxide + trans-hexacos-2-enoyl-CoA | peroxisome | 1.3.3.6 | G0VF68_NAUCC | -
r_2145: 3-oxoacyl-ACP reductase (3-hydroxybutanoyl-ACP) | H+ + NADPH + acetoacetyl-ACP -> NADP(+) + 3-hydroxybutanoyl-ACP | mitochondrion | 1.1.1.100 | G0VJC7_NAUCC | -
r_2146: 3-oxoacyl-ACP reductase (3-hydroxyhexanoyl-ACP) | H+ + NADPH + 3-oxo-hexanoyl-ACP -> NADP(+) + 3-hydroxyhexanoyl-ACP | mitochondrion | 1.1.1.100 | G0VJC7_NAUCC | -
r_2147: 3-oxoacyl-ACP reductase (3-hydroxyoctanoyl-ACP) | H+ + NADPH + 3-oxo-octanoyl-ACP -> NADP(+) + 3-hydroxyoctanoyl-ACP | mitochondrion | 1.1.1.100 | G0VJC7_NAUCC | -
r_2234: peroxisomal acyl-CoA thioesterase (16:1) | H2O + palmitoleoyl-CoA(4-) -> coenzyme A + H+ + palmitoleate | peroxisome | 3.1.2.2 | G0VDW2_NAUCC | -
r_2235: peroxisomal acyl-CoA thioesterase (18:1) | H2O + oleoyl-CoA -> coenzyme A + H+ + oleate | peroxisome | 3.1.2.2 | G0VDW2_NAUCC | -
r_2242: acyl-CoA oxidase (palmitoleoyl-CoA) | oxygen + palmitoleoyl-CoA(4-) -> hydrogen peroxide + trans-2,cis-9-hexadecadienoyl-CoA | peroxisome | 1.3.3.6 | G0VF68_NAUCC | -
r_2245: acyl-CoA oxidase (oleoyl-CoA) | oleoyl-CoA + oxygen -> hydrogen peroxide + trans-2,cis-9-octadecadienoyl-CoA | peroxisome | 1.3.3.6 | G0VF68_NAUCC | -
r_2283: acetyl-CoA C-acyltransferase (acetyl-CoA) | coenzyme A + acetoacetyl-CoA -> 2 acetyl-CoA | peroxisome | 2.3.1.16 | Naumovozyma_castellii@Seq_3382 | -
r_2284: acetyl-CoA C-acyltransferase (butanoyl-CoA) | coenzyme A + 3-oxohexanoyl-CoA -> acetyl-CoA + butanoyl-CoA | peroxisome | 2.3.1.16 | Naumovozyma_castellii@Seq_3382 | -
r_2232: peroxisomal acyl-CoA thioesterase (4:0) | H2O + butanoyl-CoA -> coenzyme A + H+ + butyrate | peroxisome | 3.1.2.2 | G0VDW2_NAUCC | -
r_2236: acyl-CoA oxidase (butanoyl-CoA) | oxygen + butanoyl-CoA -> hydrogen peroxide + but-2-enoyl-CoA | peroxisome | 1.3.3.6 | G0VF68_NAUCC | -
r_2285: acetyl-CoA C-acyltransferase (hexanoyl-CoA) | coenzyme A + 3-oxooctanoyl-CoA -> acetyl-CoA + hexanoyl-CoA | peroxisome | 2.3.1.16 | Naumovozyma_castellii@Seq_3382 | -
r_2233: peroxisomal acyl-CoA thioesterase (6:0) | H2O + hexanoyl-CoA -> coenzyme A + H+ + hexanoate | peroxisome | 3.1.2.2 | G0VDW2_NAUCC | -
r_2237: acyl-CoA oxidase (hexanoyl-CoA) | oxygen + hexanoyl-CoA -> hydrogen peroxide + trans-hex-2-enoyl-CoA | peroxisome | 1.3.3.6 | G0VF68_NAUCC | -
r_2286: acetyl-CoA C-acyltransferase (stearoyl-CoA) | coenzyme A + 3-oxoicosanoyl-CoA -> acetyl-CoA + stearoyl-CoA | peroxisome | 2.3.1.16 | Naumovozyma_castellii@Seq_3382 | -
r_0124: acyl-CoA oxidase (octadecanoyl-CoA) | oxygen + stearoyl-CoA -> hydrogen peroxide + trans-octadec-2-enoyl-CoA | peroxisome | 1.3.3.6 | G0VF68_NAUCC | -
r_0849: peroxisomal acyl-CoA thioesterase | H2O + stearoyl-CoA -> coenzyme A + H+ + stearate | peroxisome | 3.1.2.2 | G0VDW2_NAUCC | -
r_2287: acetyl-CoA C-acyltransferase (icosanoyl-CoA) | coenzyme A + 3-oxodocosanoyl-CoA -> acetyl-CoA + icosanoyl-CoA | peroxisome | 2.3.1.16 | Naumovozyma_castellii@Seq_3382 | -
r_2239: acyl-CoA oxidase (icosanoyl-CoA) | oxygen + icosanoyl-CoA -> hydrogen peroxide + trans-icos-2-enoyl-CoA | peroxisome | 1.3.3.6 | G0VF68_NAUCC | -
r_2288: acetyl-CoA C-acyltransferase (docosanoyl-CoA) | coenzyme A + 3-oxotetracosanoyl-CoA -> acetyl-CoA + docosanoyl-CoA | peroxisome | 2.3.1.16 | Naumovozyma_castellii@Seq_3382 | -
r_2240: acyl-CoA oxidase (docosanoyl-CoA) | oxygen + docosanoyl-CoA -> hydrogen peroxide + trans-docos-2-enoyl-CoA | peroxisome | 1.3.3.6 | G0VF68_NAUCC | -
r_2289: acetyl-CoA C-acyltransferase (cis-tetradec-7-enoyl-CoA) | coenzyme A + 3-oxo-cis-hexadec-9-enoyl-CoA -> acetyl-CoA + cis-tetradec-7-enoyl-CoA | peroxisome | 2.3.1.16 | Naumovozyma_castellii@Seq_3382 | -
r_2243: acyl-CoA oxidase (cis-tetradec-7-enoyl-CoA) | oxygen + cis-tetradec-7-enoyl-CoA -> hydrogen peroxide + trans-2,cis-7-tetradecadienoyl-CoA | peroxisome | 1.3.3.6 | G0VF68_NAUCC | -
r_2290: acetyl-CoA C-acyltransferase (cis-dodec-5-enoyl-CoA) | coenzyme A + 3-oxo-cis-tetradec-7-enoyl-CoA -> acetyl-CoA + cis-dodec-5-enoyl-CoA | peroxisome | 2.3.1.16 | Naumovozyma_castellii@Seq_3382 | -
r_2244: acyl-CoA oxidase (cis-dodec-5-enoyl-CoA) | oxygen + cis-dodec-5-enoyl-CoA -> hydrogen peroxide + trans-2,cis-5-dodecadienoyl-CoA | peroxisome | 1.3.3.6 | G0VF68_NAUCC | -
r_2291: acetyl-CoA C-acyltransferase (cis-dec-3-enoyl-CoA) | coenzyme A + 3-oxo-cis-dodec-5-enoyl-CoA -> acetyl-CoA + cis-dec-3-enoyl-CoA | peroxisome | 2.3.1.16 | Naumovozyma_castellii@Seq_3382 | -
r_2292: acetyl-CoA C-acyltransferase (cis-hexadec-7-enoyl-CoA) | coenzyme A + 3-oxo-cis-octadec-9-enoyl-CoA -> acetyl-CoA + cis-hexadec-7-enoyl-CoA | peroxisome | 2.3.1.16 | Naumovozyma_castellii@Seq_3382 | -
r_2246: acyl-CoA oxidase (cis-hexadec-7-enoyl-CoA) | oxygen + cis-hexadec-7-enoyl-CoA -> hydrogen peroxide + trans-2,cis-7-hexadecadienoyl-CoA | peroxisome | 1.3.3.6 | G0VF68_NAUCC | -
r_2293: acetyl-CoA C-acyltransferase (cis-tetradec-5-enoyl-CoA) | coenzyme A + 3-oxo-cis-hexadec-7-enoyl-CoA -> acetyl-CoA + cis-tetradec-5-enoyl-CoA | peroxisome | 2.3.1.16 | Naumovozyma_castellii@Seq_3382 | -
r_2247: acyl-CoA oxidase (cis-tetradec-5-enoyl-CoA) | oxygen + cis-tetradec-5-enoyl-CoA -> hydrogen peroxide + trans-2,cis-5-tetradecadienoyl-CoA | peroxisome | 1.3.3.6 | G0VF68_NAUCC | -
r_2294: acetyl-CoA C-acyltransferase (cis-dodec-3-enoyl-CoA) | coenzyme A + 3-oxo-cis-tetradec-5-enoyl-CoA -> acetyl-CoA + cis-dodec-3-enoyl-CoA | peroxisome | 2.3.1.16 | Naumovozyma_castellii@Seq_3382 | -
r_2175: trans-2-enoyl-CoA reductase (n-C14:0CoA) | H+ + NADPH + trans-tetradec-2-enoyl-CoA -> myristoyl-CoA + NADP(+) | endoplasmic reticulum membrane | 1.3.1.93 | G0VK22_NAUCC | -
r_2176: trans-2-enoyl-CoA reductase (n-C16:0CoA) | H+ + NADPH + trans-hexadec-2-enoyl-CoA -> palmitoyl-CoA + NADP(+) | endoplasmic reticulum membrane | 1.3.1.93 | G0VK22_NAUCC | -
r_2156No1: elongase II (3-oxooctadecanoyl-CoA) (No1) | malonyl-CoA [endoplasmic reticulum membrane] + H+ [endoplasmic reticulum membrane] + palmitoyl-CoA [endoplasmic reticulum membrane] + 3.8052e-05 prot_G0VAQ8 [cytoplasm] -> carbon dioxide [endoplasmic reticulum membrane] + coenzyme A [endoplasmic reticulum membrane] + 3-oxooctadecanoyl-CoA [endoplasmic reticulum membrane] | several | - | G0VAQ8_NAUCC | -
r_2182No1: palmitoyl-CoA desaturase (n-C16:0CoA -> n-C16:1CoA), ER membrane (No1) | H+ [endoplasmic reticulum membrane] + palmitoyl-CoA [endoplasmic reticulum membrane] + oxygen [endoplasmic reticulum membrane] + NADH [endoplasmic reticulum membrane] + 0.00055556 prot_G0VEB5 [cytoplasm] -> 2 H2O [endoplasmic reticulum membrane] + palmitoleoyl-CoA(4-) [endoplasmic reticulum membrane] + NAD [endoplasmic reticulum membrane] | several | - | G0VEB5_NAUCC | -
r_2177: trans-2-enoyl-CoA reductase (n-C18:0CoA) | H+ + NADPH + trans-octadec-2-enoyl-CoA -> stearoyl-CoA + NADP(+) | endoplasmic reticulum membrane | 1.3.1.93 | G0VK22_NAUCC | -
arm_r_2157: elongase II or III (3-oxoicosanoyl-CoA) (arm) | malonyl-CoA + H+ + stearoyl-CoA -> pmet_r_2157 | endoplasmic reticulum membrane | - | NCAS0A02340 or NCAS0J01280 or G0VKE7_NAUCC or G0VAQ8_NAUCC | -
r_2157No1: elongase II or III (3-oxoicosanoyl-CoA) (No1) | pmet_r_2157 [endoplasmic reticulum membrane] + 3.8052e-05 prot_G0V5Q4 [cytoplasm] -> carbon dioxide [endoplasmic reticulum membrane] + coenzyme A [endoplasmic reticulum membrane] + 3-oxoicosanoyl-CoA [endoplasmic reticulum membrane] | several | - | NCAS0A02340 | -
r_2157No2: elongase II or III (3-oxoicosanoyl-CoA) (No2) | pmet_r_2157 [endoplasmic reticulum membrane] + 3.8052e-05 prot_G0VKR9 [cytoplasm] -> carbon dioxide [endoplasmic reticulum membrane] + coenzyme A [endoplasmic reticulum membrane] + 3-oxoicosanoyl-CoA [endoplasmic reticulum membrane] | several | - | NCAS0J01280 | -
r_2157No3: elongase II or III (3-oxoicosanoyl-CoA) (No3) | pmet_r_2157 [endoplasmic reticulum membrane] + 3.8052e-05 prot_G0VKE7 [cytoplasm] -> carbon dioxide [endoplasmic reticulum membrane] + coenzyme A [endoplasmic reticulum membrane] + 3-oxoicosanoyl-CoA [endoplasmic reticulum membrane] | several | - | G0VKE7_NAUCC | -
r_2157No4: elongase II or III (3-oxoicosanoyl-CoA) (No4) | 3.8052e-05 prot_G0VAQ8 [cytoplasm] + pmet_r_2157 [endoplasmic reticulum membrane] -> carbon dioxide [endoplasmic reticulum membrane] + coenzyme A [endoplasmic reticulum membrane] + 3-oxoicosanoyl-CoA [endoplasmic reticulum membrane] | several | - | G0VAQ8_NAUCC | -
r_2183No1: stearoyl-CoA desaturase (n-C18:0CoA -> n-C18:1CoA), ER membrane (No1) | H+ [endoplasmic reticulum membrane] + stearoyl-CoA [endoplasmic reticulum membrane] + oxygen [endoplasmic reticulum membrane] + NADH [endoplasmic reticulum membrane] + 0.00079365 prot_G0VEB5 [cytoplasm] -> 2 H2O [endoplasmic reticulum membrane] + NAD [endoplasmic reticulum membrane] + oleoyl-CoA [endoplasmic reticulum membrane] | several | - | G0VEB5_NAUCC | -
r_2178: trans-2-enoyl-CoA reductase (n-C20:0CoA) | H+ + NADPH + trans-icos-2-enoyl-CoA -> icosanoyl-CoA + NADP(+) | endoplasmic reticulum membrane | 1.3.1.93 | G0VK22_NAUCC | -
arm_r_2158: elongase II or III (3-oxodocosanoyl-CoA) (arm) | malonyl-CoA + H+ + icosanoyl-CoA -> pmet_r_2158 | endoplasmic reticulum membrane | - | NCAS0A02340 or NCAS0J01280 or G0VKE7_NAUCC or G0VAQ8_NAUCC | -
r_2158No1: elongase II or III (3-oxodocosanoyl-CoA) (No1) | 3.8052e-05 prot_G0V5Q4 [cytoplasm] + pmet_r_2158 [endoplasmic reticulum membrane] -> carbon dioxide [endoplasmic reticulum membrane] + coenzyme A [endoplasmic reticulum membrane] + 3-oxodocosanoyl-CoA [endoplasmic reticulum membrane] | several | - | NCAS0A02340 | -
r_2158No2: elongase II or III (3-oxodocosanoyl-CoA) (No2) | 3.8052e-05 prot_G0VKR9 [cytoplasm] + pmet_r_2158 [endoplasmic reticulum membrane] -> carbon dioxide [endoplasmic reticulum membrane] + coenzyme A [endoplasmic reticulum membrane] + 3-oxodocosanoyl-CoA [endoplasmic reticulum membrane] | several | - | NCAS0J01280 | -
r_2158No3: elongase II or III (3-oxodocosanoyl-CoA) (No3) | 3.8052e-05 prot_G0VKE7 [cytoplasm] + pmet_r_2158 [endoplasmic reticulum membrane] -> carbon dioxide [endoplasmic reticulum membrane] + coenzyme A [endoplasmic reticulum membrane] + 3-oxodocosanoyl-CoA [endoplasmic reticulum membrane] | several | - | G0VKE7_NAUCC | -
r_2158No4: elongase II or III (3-oxodocosanoyl-CoA) (No4) | 3.8052e-05 prot_G0VAQ8 [cytoplasm] + pmet_r_2158 [endoplasmic reticulum membrane] -> carbon dioxide [endoplasmic reticulum membrane] + coenzyme A [endoplasmic reticulum membrane] + 3-oxodocosanoyl-CoA [endoplasmic reticulum membrane] | several | - | G0VAQ8_NAUCC | -
r_2179: trans-2-enoyl-CoA reductase (n-C22:0CoA) | H+ + NADPH + trans-docos-2-enoyl-CoA -> docosanoyl-CoA + NADP(+) | endoplasmic reticulum membrane | 1.3.1.93 | G0VK22_NAUCC | -
arm_r_2159: elongase II or III (3-oxotetracosanoyl-CoA) (arm) | malonyl-CoA + H+ + docosanoyl-CoA -> pmet_r_2159 | endoplasmic reticulum membrane | - | NCAS0A02340 or NCAS0J01280 or G0VKE7_NAUCC or G0VAQ8_NAUCC | -
r_2159No1: elongase II or III (3-oxotetracosanoyl-CoA) (No1) | 3.8052e-05 prot_G0V5Q4 [cytoplasm] + pmet_r_2159 [endoplasmic reticulum membrane] -> carbon dioxide [endoplasmic reticulum membrane] + coenzyme A [endoplasmic reticulum membrane] + 3-oxotetracosanoyl-CoA [endoplasmic reticulum membrane] | several | - | NCAS0A02340 | -
r_2159No2: elongase II or III (3-oxotetracosanoyl-CoA) (No2) | 3.8052e-05 prot_G0VKR9 [cytoplasm] + pmet_r_2159 [endoplasmic reticulum membrane] -> carbon dioxide [endoplasmic reticulum membrane] + coenzyme A [endoplasmic reticulum membrane] + 3-oxotetracosanoyl-CoA [endoplasmic reticulum membrane] | several | - | NCAS0J01280 | -
r_2159No3: elongase II or III (3-oxotetracosanoyl-CoA) (No3) | 3.8052e-05 prot_G0VKE7 [cytoplasm] + pmet_r_2159 [endoplasmic reticulum membrane] -> carbon dioxide [endoplasmic reticulum membrane] + coenzyme A [endoplasmic reticulum membrane] + 3-oxotetracosanoyl-CoA [endoplasmic reticulum membrane] | several | - | G0VKE7_NAUCC | -
r_2159No4: elongase II or III (3-oxotetracosanoyl-CoA) (No4) | 3.8052e-05 prot_G0VAQ8 [cytoplasm] + pmet_r_2159 [endoplasmic reticulum membrane] -> carbon dioxide [endoplasmic reticulum membrane] + coenzyme A [endoplasmic reticulum membrane] + 3-oxotetracosanoyl-CoA [endoplasmic reticulum membrane] | several | - | G0VAQ8_NAUCC | -
r_2180: trans-2-enoyl-CoA reductase (n-C24:0CoA) | H+ + NADPH + trans-tetracos-2-enoyl-CoA -> tetracosanoyl-CoA + NADP(+) | endoplasmic reticulum membrane | 1.3.1.93 | G0VK22_NAUCC | -
arm_r_2160: elongase III (3-oxohexacosanoyl-CoA) (arm) | malonyl-CoA + H+ + tetracosanoyl-CoA -> pmet_r_2160 | endoplasmic reticulum membrane | - | NCAS0A02340 or NCAS0J01280 or G0VKE7_NAUCC | -
r_2160No1: elongase III (3-oxohexacosanoyl-CoA) (No1) | 3.8052e-05 prot_G0V5Q4 [cytoplasm] + pmet_r_2160 [endoplasmic reticulum membrane] -> carbon dioxide [endoplasmic reticulum membrane] + coenzyme A [endoplasmic reticulum membrane] + 3-oxohexacosanoyl-CoA [endoplasmic reticulum membrane] | several | - | NCAS0A02340 | -
r_2160No2: elongase III (3-oxohexacosanoyl-CoA) (No2) | 3.8052e-05 prot_G0VKR9 [cytoplasm] + pmet_r_2160 [endoplasmic reticulum membrane] -> carbon dioxide [endoplasmic reticulum membrane] + coenzyme A [endoplasmic reticulum membrane] + 3-oxohexacosanoyl-CoA [endoplasmic reticulum membrane] | several | - | NCAS0J01280 | -
r_2160No3: elongase III (3-oxohexacosanoyl-CoA) (No3) | 3.8052e-05 prot_G0VKE7 [cytoplasm] + pmet_r_2160 [endoplasmic reticulum membrane] -> carbon dioxide [endoplasmic reticulum membrane] + coenzyme A [endoplasmic reticulum membrane] + 3-oxohexacosanoyl-CoA [endoplasmic reticulum membrane] | several | - | G0VKE7_NAUCC | -
r_2181: trans-2-enoyl-CoA reductase (n-C26:0CoA) | H+ + NADPH + trans-hexacos-2-enoyl-CoA -> NADP(+) + hexacosanoyl-CoA | endoplasmic reticulum membrane | 1.3.1.93 | G0VK22_NAUCC | -
r_2168No1: B-hydroxyacyl-CoA dehydratase (trans-tetradec-2-enoyl-CoA) (No1) | (S)-3-hydroxytetradecanoyl-CoA [endoplasmic reticulum membrane] + 1.382e-10 prot_G0V7Q9 [cytoplasm] -> H2O [endoplasmic reticulum membrane] + trans-tetradec-2-enoyl-CoA [endoplasmic reticulum membrane] | several | - | G0V7Q9_NAUCC | -
r_2168_REVNo1: B-hydroxyacyl-CoA dehydratase (trans-tetradec-2-enoyl-CoA) (reversible) (No1) | H2O [endoplasmic reticulum membrane] + trans-tetradec-2-enoyl-CoA [endoplasmic reticulum membrane] + 1.382e-10 prot_G0V7Q9 [cytoplasm] -> (S)-3-hydroxytetradecanoyl-CoA [endoplasmic reticulum membrane] | several | - | G0V7Q9_NAUCC | -
r_2169No1: B-hydroxyacyl-CoA dehydratase (trans-hexadec-2-enoyl-CoA) (No1) | (S)-3-hydroxypalmitoyl-CoA [endoplasmic reticulum membrane] + 1.382e-10 prot_G0V7Q9 [cytoplasm] -> H2O [endoplasmic reticulum membrane] + trans-hexadec-2-enoyl-CoA [endoplasmic reticulum membrane] | several | - | G0V7Q9_NAUCC | -
r_2169_REVNo1: B-hydroxyacyl-CoA dehydratase (trans-hexadec-2-enoyl-CoA) (reversible) (No1) | H2O [endoplasmic reticulum membrane] + trans-hexadec-2-enoyl-CoA [endoplasmic reticulum membrane] + 1.382e-10 prot_G0V7Q9 [cytoplasm] -> (S)-3-hydroxypalmitoyl-CoA [endoplasmic reticulum membrane] | several | - | G0V7Q9_NAUCC | -
r_2170No1: B-hydroxyacyl-CoA dehydratase (trans-octadec-2-enoyl-CoA) (No1) | 3-hydroxyoctadecanoyl-CoA [endoplasmic reticulum membrane] + 1.382e-10 prot_G0V7Q9 [cytoplasm] -> H2O [endoplasmic reticulum membrane] + trans-octadec-2-enoyl-CoA [endoplasmic reticulum membrane] | several | - | G0V7Q9_NAUCC | -
r_2170_REVNo1: B-hydroxyacyl-CoA dehydratase (trans-octadec-2-enoyl-CoA) (reversible) (No1) | H2O [endoplasmic reticulum membrane] + trans-octadec-2-enoyl-CoA [endoplasmic reticulum membrane] + 1.382e-10 prot_G0V7Q9 [cytoplasm] -> 3-hydroxyoctadecanoyl-CoA [endoplasmic reticulum membrane] | several | - | G0V7Q9_NAUCC | -
r_2171No1: B-hydroxyacyl-CoA dehydratase (trans-icos-2-enoyl-CoA) (No1) | 3-hydroxyicosanoyl-CoA [endoplasmic reticulum membrane] + 1.382e-10 prot_G0V7Q9 [cytoplasm] -> H2O [endoplasmic reticulum membrane] + trans-icos-2-enoyl-CoA [endoplasmic reticulum membrane] | several | - | G0V7Q9_NAUCC | -
r_2171_REVNo1: B-hydroxyacyl-CoA dehydratase (trans-icos-2-enoyl-CoA) (reversible) (No1) | H2O [endoplasmic reticulum membrane] + trans-icos-2-enoyl-CoA [endoplasmic reticulum membrane] + 1.382e-10 prot_G0V7Q9 [cytoplasm] -> 3-hydroxyicosanoyl-CoA [endoplasmic reticulum membrane] | several | - | G0V7Q9_NAUCC | -
r_2172No1: B-hydroxyacyl-CoA dehydratase (trans-docos-2-enoyl-CoA) (No1) | 3-hydroxydocosanoyl-CoA [endoplasmic reticulum membrane] + 1.382e-10 prot_G0V7Q9 [cytoplasm] -> H2O [endoplasmic reticulum membrane] + trans-docos-2-enoyl-CoA [endoplasmic reticulum membrane] | several | - | G0V7Q9_NAUCC | -
r_2172_REVNo1: B-hydroxyacyl-CoA dehydratase (trans-docos-2-enoyl-CoA) (reversible) (No1) | H2O [endoplasmic reticulum membrane] + trans-docos-2-enoyl-CoA [endoplasmic reticulum membrane] + 1.382e-10 prot_G0V7Q9 [cytoplasm] -> 3-hydroxydocosanoyl-CoA [endoplasmic reticulum membrane] | several | - | G0V7Q9_NAUCC | -
r_2173No1: B-hydroxyacyl-CoA dehydratase (trans-tetracos-2-enoyl-CoA) (No1) | 3-hydroxytetracosanoyl-CoA [endoplasmic reticulum membrane] + 1.382e-10 prot_G0V7Q9 [cytoplasm] -> H2O [endoplasmic reticulum membrane] + trans-tetracos-2-enoyl-CoA [endoplasmic reticulum membrane] | several | - | G0V7Q9_NAUCC | -
r_2173_REVNo1: B-hydroxyacyl-CoA dehydratase (trans-tetracos-2-enoyl-CoA) (reversible) (No1) | H2O [endoplasmic reticulum membrane] + trans-tetracos-2-enoyl-CoA [endoplasmic reticulum membrane] + 1.382e-10 prot_G0V7Q9 [cytoplasm] -> 3-hydroxytetracosanoyl-CoA [endoplasmic reticulum membrane] | several | - | G0V7Q9_NAUCC | -
r_2174No1: B-hydroxyacyl-CoA dehydratase (trans-hexacos-2-enoyl-CoA) (No1) | (S)-3-hydroxyhexacosanoyl-CoA [endoplasmic reticulum membrane] + 1.382e-10 prot_G0V7Q9 [cytoplasm] -> H2O [endoplasmic reticulum membrane] + trans-hexacos-2-enoyl-CoA [endoplasmic reticulum membrane] | several | - | G0V7Q9_NAUCC | -
r_2174_REVNo1: B-hydroxyacyl-CoA dehydratase (trans-hexacos-2-enoyl-CoA) (reversible) (No1) | H2O [endoplasmic reticulum membrane] + trans-hexacos-2-enoyl-CoA [endoplasmic reticulum membrane] + 1.382e-10 prot_G0V7Q9 [cytoplasm] -> (S)-3-hydroxyhexacosanoyl-CoA [endoplasmic reticulum membrane] | several | - | G0V7Q9_NAUCC | -

Genes: Naumovozyma_castellii@Seq_3382, G0VF68_NAUCC, G0VDW2_NAUCC, G0VJC7_NAUCC, G0VK22_NAUCC, G0VAQ8_NAUCC, NCAS0A02340, NCAS0J01280, G0VKE7_NAUCC, G0V7Q9_NAUCC, G0VEB5_NAUCC